A KEGG organism pathway
Organism: Immundisolibacter cernigliae (Prokaryotes > Bacteria > other Gammaproteobacteria > Immundisolibacter)
Derived from the reference map by orthology, which does not show that the pathway is active here.

## Reaction sequence 1
Step 1: Phosphatidate => CDP-diacylglycerol. CTP + Phosphatidate <=> Diphosphate + CDP-diacylglycerol (R01799, EC 2.7.7.41). Catalysed by phosphatidate cytidylyltransferase: PG2T_13880.
Step 2: CDP-diacylglycerol => Phosphatidylserine. CDP-diacylglycerol + L-Serine <=> CMP + Phosphatidylserine (R01800, EC 2.7.8.8). Catalysed by CDP-diacylglycerol---serine O-phosphatidyltransferase: PG2T_15190.
Step 3: Phosphatidylserine => Phosphatidylethanolamine. Phosphatidylserine <=> Phosphatidylethanolamine + CO2 (R02055, EC 4.1.1.65). Catalysed by phosphatidylserine decarboxylase: PG2T_13040.

## Further reactions
* 1,2-Diacyl-sn-glycerol => Phosphatidate. ATP + 1,2-Diacyl-sn-glycerol <=> ADP + Phosphatidate (R02240, EC 2.7.1.107). Catalysed by diacylglycerol kinase (ATP): PG2T_12595.
* sn-Glycero-3-phosphocholine => sn-Glycerol 3-phosphate + Choline. sn-Glycero-3-phosphocholine + H2O <=> Choline + sn-Glycerol 3-phosphate (R01030, EC 3.1.4.46). Catalysed by glycerophosphoryl diester phosphodiesterase: PG2T_13735, PG2T_14450.
* sn-Glycerol 3-phosphate <=> Glycerone phosphate. sn-Glycerol 3-phosphate + NAD+ <=> Glycerone phosphate + NADH + H+ (R00842, EC 1.1.1.94). Catalysed by glycerol-3-phosphate dehydrogenase (NAD(P)+): PG2T_02880.
* 1-Acyl-sn-glycerol 3-phosphate => Phosphatidate. Phosphatidate + CoA <=> 1-Acyl-sn-glycerol 3-phosphate + Acyl-CoA (R02241, EC 2.3.1.51). Catalysed by 1-acyl-sn-glycerol-3-phosphate acyltransferase: PG2T_10160.
* sn-Glycerol 3-phosphate <=> Glycerone phosphate. sn-Glycerol 3-phosphate + NADP+ <=> Glycerone phosphate + NADPH + H+ (R00844, EC 1.1.1.94). Catalysed by glycerol-3-phosphate dehydrogenase (NAD(P)+): PG2T_02880.
* sn-Glycerol 3-phosphate <=> Glycerone phosphate. sn-Glycerol 3-phosphate + FAD <=> Glycerone phosphate + FADH2 (R00848, EC 1.1.5.3). Catalysed by glycerol-3-phosphate dehydrogenase: PG2T_01095; glycerol-3-phosphate dehydrogenase subunit C: PG2T_02640.
* sn-Glycerol 3-phosphate => 1-Acyl-sn-glycerol 3-phosphate. Acyl phosphate + sn-Glycerol 3-phosphate <=> 1-Acyl-sn-glycerol 3-phosphate + Orthophosphate (R12241, EC 2.3.1.275). Catalysed by acyl phosphate:glycerol-3-phosphate acyltransferase: PG2T_00885.
* sn-Glycero-3-phosphoethanolamine => Ethanolamine + sn-Glycerol 3-phosphate. sn-Glycero-3-phosphoethanolamine + H2O <=> Ethanolamine + sn-Glycerol 3-phosphate (R01470, EC 3.1.4.46). Catalysed by glycerophosphoryl diester phosphodiesterase: PG2T_13735, PG2T_14450.
* CDP-diacylglycerol => Phosphatidylglycerophosphate. CDP-diacylglycerol + sn-Glycerol 3-phosphate <=> CMP + Phosphatidylglycerophosphate (R01801, EC 2.7.8.5). Catalysed by CDP-diacylglycerol---glycerol-3-phosphate 3-phosphatidyltransferase: PG2T_03860.
* Phosphatidylglycerophosphate => Phosphatidylglycerol. Phosphatidylglycerophosphate + H2O <=> Phosphatidylglycerol + Orthophosphate (R02029, EC 3.1.3.27). Catalysed by phosphatidylglycerophosphatase A: PG2T_09935.
* Phosphatidylglycerol => Cardiolipin. 2 Phosphatidylglycerol <=> Cardiolipin + Glycerol (R07390, EC 2.7.8.-). Catalysed by cardiolipin synthase A/B: PG2T_03110, PG2T_04995.

## Other genes on the map
* PG2T_05385: hypothetical protein [K01048; EC 3.1.1.5]

Name of this pathway: Glycerophospholipid metabolism - Immundisolibacter cernigliae
KEGG pathway gbi00564
Class: Metabolism > Lipid metabolism

## Modules complete in this genome
* Phosphatidylethanolamine (PE) biosynthesis, PA => PS => PE (M00093)
